A KEGG organism pathway
Organism: Flavobacterium arcticum (Prokaryotes > Bacteria > Bacteroidota > Flavobacterium)
Projected from a reference pathway through KEGG orthologs, so not all of it need apply to this organism.

Reactions:
  3-Hydroxy-3-(4-methylpent-3-en-1-yl)glutaryl-CoA => 7-Methyl-3-oxo-6-octenoyl-CoA. 3-Hydroxy-3-(4-methylpent-3-en-1-yl)glutaryl-CoA <=> 7-Methyl-3-oxo-6-octenoyl-CoA + Acetate (R08090, EC 4.1.3.4). Catalysed by hydroxymethylglutaryl-CoA lyase: DVK85_10545.
  7-Methyl-3-oxo-6-octenoyl-CoA => 5-Methylhex-4-enoyl-CoA. 7-Methyl-3-oxo-6-octenoyl-CoA + CoA <=> 5-Methylhex-4-enoyl-CoA + Acetyl-CoA (R08091, EC 2.3.1.16). Catalysed by acetyl-CoA acyltransferase: DVK85_12725.
  5-Methyl-3-oxo-4-hexenoyl-CoA => 3-Methylcrotonyl-CoA. 5-Methyl-3-oxo-4-hexenoyl-CoA + CoA <=> 3-Methylcrotonyl-CoA + Acetyl-CoA (R08095, EC 2.3.1.16). Catalysed by acetyl-CoA acyltransferase: DVK85_12725.

Name of this pathway: Pinene, camphor and geraniol degradation - Flavobacterium arcticum
KEGG pathway fat00907
Class: Metabolism > Metabolism of terpenoids and polyketides
